Protoheme biosynthesis in Halarcobacter ebronensis

Class: Porphyrin-containing compound metabolism. Proteins placed by automatic annotation (unreviewed entries).

Sub-pathway: protoheme from protoporphyrin-IX
Step 1 of 1: protoporphyrin ferrochelatase (EC 4.98.1.1); coproporphyrin ferrochelatase (EC 4.99.1.9). Genes: hemH (CRV07_14680, A0A4Q1AEE8)
  heme b + 2 H(+) = protoporphyrin IX + Fe(2+) [RHEA:22584]
  Fe-coproporphyrin III + 2 H(+) = coproporphyrin III + Fe(2+) [RHEA:49572]
